Pentose phosphate pathway in Hymenobacter mucosus

Class: Carbohydrate degradation. Proteins placed by automatic annotation (unreviewed entries).

Sub-pathway: D-ribose 5-phosphate from D-ribulose 5-phosphate (non-oxidative stage)
Step 1 of 1: ribose-5-phosphate isomerase (EC 5.3.1.6). Genes: rpiA (SAMN06269173_11362, A0A239AL09)
  aldehydo-D-ribose 5-phosphate = D-ribulose 5-phosphate [RHEA:14657]

Sub-pathway: D-glyceraldehyde 3-phosphate and beta-D-fructose 6-phosphate from D-ribose 5-phosphate and D-xylulose 5-phosphate (non-oxidative stage)
Step 2 of 3: transaldolase (EC 2.2.1.2). Genes: tal (SAMN06269173_101625, A0A238VG40), tal (SAMN06269173_10999, A0A238ZTB2)
  D-sedoheptulose 7-phosphate + D-glyceraldehyde 3-phosphate = D-erythrose 4-phosphate + beta-D-fructose 6-phosphate [RHEA:17053]

Sub-pathway: D-ribulose 5-phosphate from D-glucose 6-phosphate (oxidative stage)
Step 1 of 3: glucose-6-phosphate dehydrogenase (NADP(+)) (EC 1.1.1.49); glucose-6-phosphate dehydrogenase [NAD(P)(+)] (EC 1.1.1.363). Genes: zwf (SAMN06269173_11360, A0A239AMF2)
  D-glucose 6-phosphate + NADP(+) = 6-phospho-D-glucono-1,5-lactone + NADPH + H(+) [RHEA:15841]
Step 2 of 3: 6-phosphogluconolactonase (EC 3.1.1.31). Genes: pgl (SAMN06269173_11361, A0A239AM94)
  6-phospho-D-glucono-1,5-lactone + H2O = 6-phospho-D-gluconate + H(+) [RHEA:12556]
Step 3 of 3: phosphogluconate dehydrogenase (NADP(+)-dependent, decarboxylating) (EC 1.1.1.44). Genes: SAMN06269173_11359 (A0A239ALD5)
  6-phospho-D-gluconate + NADP(+) = D-ribulose 5-phosphate + CO2 + NADPH [RHEA:10116]
